UDP-N-acetyl-alpha-D-glucosamine biosynthesis in Ramlibacter lithotrophicus

Class: Nucleotide-sugar biosynthesis. Proteins placed by automatic annotation (unreviewed entries).

Sub-pathway: UDP-N-acetyl-alpha-D-glucosamine from N-acetyl-alpha-D-glucosamine 1-phosphate
Step 1 of 1: UDP-N-acetylglucosamine diphosphorylase (EC 2.7.7.23); glucosamine-1-phosphate N-acetyltransferase (EC 2.3.1.157). Genes: glmU (RAMLITH_12090, A0A7X6I6S7)
  N-acetyl-alpha-D-glucosamine 1-phosphate + UTP + H(+) = UDP-N-acetyl-alpha-D-glucosamine + diphosphate [RHEA:13509]
  alpha-D-glucosamine 1-phosphate + acetyl-CoA = N-acetyl-alpha-D-glucosamine 1-phosphate + CoA + H(+) [RHEA:13725]
